DUMP biosynthesis in Pollutimonas nitritireducens

Class: Pyrimidine metabolism. Proteins placed by automatic annotation (unreviewed entries).

Sub-pathway: dUMP from dCTP (dUTP route)
Step 1 of 2: dCTP deaminase (EC 3.5.4.13). Genes: dcd (CR155_16750, A0A2N4UCI1)
  dCTP + H2O + H(+) = dUTP + NH4(+) [RHEA:22680]
Step 2 of 2: dUTP diphosphatase (EC 3.6.1.23). Genes: dut (CR155_11985, A0A2N4UEW9)
  dUTP + H2O = dUMP + diphosphate + H(+) [RHEA:10248]
